Organism: Opisthocomus hoazin. Proteins placed by automatic annotation (unreviewed entries).

Sub-pathway: D-glyceraldehyde 3-phosphate and glycerone phosphate from D-glucose
Step 1 of 4: hexokinase (EC 2.7.1.1); glucokinase (EC 2.7.1.2). Genes: N306_03469 (A0A091VJ57)
  D-glucose + ATP = D-glucose 6-phosphate + ADP + H(+) [RHEA:17825]
  a D-hexose + ATP = a D-hexose 6-phosphate + ADP + H(+) [RHEA:22740]
Step 1 of 4: hexokinase (EC 2.7.1.1); glucokinase (EC 2.7.1.2). Genes: N306_03468 (A0A091VI18), N306_12004 (A0A091XGF9)
  D-glucose + ATP = D-glucose 6-phosphate + ADP + H(+) [RHEA:17825]
  a D-hexose + ATP = a D-hexose 6-phosphate + ADP + H(+) [RHEA:22740]
  D-fructose + ATP = D-fructose 6-phosphate + ADP + H(+) [RHEA:16125]
Step 2 of 4: glucose-6-phosphate isomerase (EC 5.3.1.9). Genes: pgi (N306_05940, A0A091VMF7)
  alpha-D-glucose 6-phosphate = beta-D-fructose 6-phosphate [RHEA:11816]
Step 3 of 4: 6-phosphofructokinase (EC 2.7.1.11). Genes: N306_00712 (A0A091VNV8), N306_03311 (A0A091WL19)
  beta-D-fructose 6-phosphate + ATP = beta-D-fructose 1,6-bisphosphate + ADP + H(+) [RHEA:16109]
Step 4 of 4: fructose-bisphosphate aldolase (EC 4.1.2.13). Genes: N306_10490 (A0A091WFR5)
  beta-D-fructose 1,6-bisphosphate = D-glyceraldehyde 3-phosphate + dihydroxyacetone phosphate [RHEA:14729]

Sub-pathway: D-glyceraldehyde 3-phosphate from glycerone phosphate
Step 1 of 1: triose-phosphate isomerase (EC 5.3.1.1); methylglyoxal synthase (EC 4.2.3.3). Genes: N306_14168 (A0A091VY83)
  D-glyceraldehyde 3-phosphate = dihydroxyacetone phosphate [RHEA:18585]
  dihydroxyacetone phosphate = methylglyoxal + phosphate [RHEA:17937]

Sub-pathway: pyruvate from D-glyceraldehyde 3-phosphate
Step 1 of 5: glyceraldehyde-3-phosphate dehydrogenase (phosphorylating) (EC 1.2.1.12); glyceraldehyde-3-phosphate dehydrogenase (NAD(P)(+)) (phosphorylating) (EC 1.2.1.59). Genes: N306_11715 (A0A091V6F0)
  D-glyceraldehyde 3-phosphate + phosphate + NAD(+) = (2R)-3-phospho-glyceroyl phosphate + NADH + H(+) [RHEA:10300]
  S-nitroso-L-cysteinyl-[GAPDH] + L-cysteinyl-[protein] = L-cysteinyl-[GAPDH] + S-nitroso-L-cysteinyl-[protein] [RHEA:66684]
Step 2 of 5: phosphoglycerate kinase (EC 2.7.2.3). Genes: N306_07098 (A0A091VNJ5)
  (2R)-3-phosphoglycerate + ATP = (2R)-3-phospho-glyceroyl phosphate + ADP [RHEA:14801]
Step 4 of 5: phosphopyruvate hydratase (EC 4.2.1.11). Genes: N306_10055 (A0A091WLI6)
  (2R)-2-phosphoglycerate = phosphoenolpyruvate + H2O [RHEA:10164]
Step 5 of 5: pyruvate kinase (EC 2.7.1.40). Genes: N306_03765 (A0A091W9E2)
  pyruvate + ATP = phosphoenolpyruvate + ADP + H(+) [RHEA:18157]

Not placed at a step:
Other members. Genes: N306_13990 (A0A091W5I1), N306_14166 (A0A091X1K2)

Pathway: glycolysis (carbohydrate degradation) in Opisthocomus hoazin.
